# Vancomycin resistance - Rhizobium grahamii
KEGG pathway rgr01502
Organism: Rhizobium grahamii (Prokaryotes > Bacteria > Alphaproteobacteria > Rhizobium)
Projected from a reference pathway through KEGG orthologs, so not all of it need apply to this organism.
Class: Human Diseases > Drug resistance: antimicrobial

Vancomycin (VCM) is a glycopeptide antibiotic agent that inhibits the synthesis of peptidolgycan in the production of bacterial cell walls. It is active in most Gram-positive bacteria and acts by binding to the D-Ala-D-Ala C-terminus of pentapeptide, thus blocking the addition of subunits to the peptidoglycan backbone. The resistance to VCM was first described among enterococci in the late 1980s in Europe. Subsequently, vancomycin-resistant enteococci (VRE) have been observed in many countries. The genes encoding resistance are carried on plasmids that can tranfer themselves from cell to cell and on tranponsons that can jump from plamids to the chromosome. Up to now, at least six resistance operon types are characterized, namely VanA, VanB, VanC, VanD, VanE and VanG. The VanA and VanB operons are detected on plasmids or in the chromosome, whereas the rest are found in the chromosome. In addition, Streptomyces, which is non-pathogenic, non-glycopeptide-producing actinomycete, also shows high-level resistance to VCM. In Streptomyces, novel genes (vanK and vanJ) are characterized with no counterparts found in the resistance clusters of pathogenic bacteria. The expression of vancomycin resistance pathway is induced by the VanS-VanR two component system, and D-Ala-D-Lac or D-Ala-D-Ser dipsipeptides are formed in place of D-Ala-D-Ala dipeptide. Thus, VCM cannot bind to pentadepsipeptide[D-Lac] or pentadepsipeptide[D-Ser]. The D-Ala-D-Lac variation shows high levels of resistance to VCM, especially in VanA type, wheras the D-Ala-D-Ser variation shows low levels of resistance. The modified pepidoglycan can interact with cross-linking enzymes (PBPs), thus cell wall is successfully formed.

Genes:
  FZ934_14755: D-alanine--D-alanine ligase [K01921; EC 6.3.2.4]
  alr (FZ934_03715): alanine racemase [K01775; EC 5.1.1.1]
  alr (FZ934_19225): alanine racemase [K01775; EC 5.1.1.1]
  FZ934_09285: UDP-N-acetylmuramoylalanyl-D-glutamyl-2,6-diaminopimelate--D-alanyl-D-alanine ligase [K01929; EC 6.3.2.10]
  FZ934_09280: phospho-N-acetylmuramoyl-pentapeptide-transferase [K01000; EC 2.7.8.13]
  murG (FZ934_09265): undecaprenyldiphospho-muramoylpentapeptide beta-N-acetylglucosaminyltransferase [K02563; EC 2.4.1.227]
